DTTP biosynthesis in Secundilactobacillus paracollinoides

Class: Pyrimidine metabolism. Proteins placed by automatic annotation (unreviewed entries).

Member: thymidylate synthase (EC 2.1.1.45). Genes: thyA (AYR63_12845, A0A1B2J126)
  dUMP + (6R)-5,10-methylene-5,6,7,8-tetrahydrofolate = 7,8-dihydrofolate + dTMP [RHEA:12104]
